Organism: Pustulibacterium marinum. Proteins placed by automatic annotation (unreviewed entries).

Sub-pathway: L-glutamate from L-proline
Step 2 of 2: L-glutamate gamma-semialdehyde dehydrogenase (EC 1.2.1.88). Genes: SAMN05216480_103249 (A0A1I7G6U9)
  L-glutamate 5-semialdehyde + NAD(+) + H2O = L-glutamate + NADH + 2 H(+) [RHEA:30235]

Pathway: L-proline degradation into L-glutamate (amino-acid degradation) in Pustulibacterium marinum.
